Oleispira_sp__MAG_04__testmultiplegenomes_RAST_fbamodel_SEED_model (TheMEMOLab/SalmonMicrobialGenomeAtlas_SMGA): Biotin metabolism
Organism: Oleispira sp.
6 reactions and 5 genes.
The model file names no subsystems; reactions are grouped by the subsystem or pathway that their identifiers have in BiGG, VMH, KEGG or MetaCyc, so a group may be only a fragment of its pathway.

reaction | equation | compartment | EC | gene rule | PMID
rxn00792_c0: Biotin:CoA ligase (AMP-forming) | ATP + BIOT → PPi + Biotinyl-5-AMP | cytosol_0 | 6.2.1.11, 6.3.4.10, 6.3.4.11 | Oleispira_sp._MAG_04__testmultiplegenomes.RAST.CDS.220 | -
rxn06864_c0: Biotinyl-5'-AMP:apo-[carboxylase] ligase (AMP-forming) | Biotinyl-5-AMP + Apo-[carboxylase] ⇌ AMP + H+ + Holo-[carboxylase] | cytosol_0 | 6.3.4.10, 6.3.4.11, 6.3.4.15 | Oleispira_sp._MAG_04__testmultiplegenomes.RAST.CDS.220 | -
rxn02297_c0: 6 Carboxyhexanoyl CoA L alanine C carboxyhexanoyltransferase decarboxylating | L-Alanine + H+ + Pimeloyl-CoA → CoA + CO2 + 8-Amino-7-oxononanoate | cytosol_0 | 2.3.1.47 | Oleispira_sp._MAG_04__testmultiplegenomes.RAST.CDS.3443 | -
rxn02312_c0: S-Adenosyl-L-methionine:8-amino-7-oxononanoate aminotransferase | S-Adenosyl-L-methionine + 8-Amino-7-oxononanoate ⇌ 7-8-Diaminononanoate + S-Adenosyl-4-methylthio-2-oxobutanoate | cytosol_0 | 2.6.1.62 | Oleispira_sp._MAG_04__testmultiplegenomes.RAST.CDS.3444 | -
rxn02277_c0: 7,8-Diaminononanoate:carbon-dioxide cyclo-ligase | ATP + CO2 + 7-8-Diaminononanoate → ADP + Phosphate + 3 H+ + Dethiobiotin | cytosol_0 | 6.3.3.3 | Oleispira_sp._MAG_04__testmultiplegenomes.RAST.CDS.3440 | -
rxn16573_c0: pimelyl acyl carrier protein methyl ester hydrolase | H2O + O-[S-(6-methoxycarbonylhexanoyl)pantetheine-4'-phosphoryl]-L-serine(1-) residue ⇌ Methanol + 7-Hydroxy-7-oxoheptanoyl-[acyl-carrier protein] | cytosol_0 | 3.1.1.85 | Oleispira_sp._MAG_04__testmultiplegenomes.RAST.CDS.3441 | -

Genes: Oleispira_sp._MAG_04__testmultiplegenomes.RAST.CDS.220, Oleispira_sp._MAG_04__testmultiplegenomes.RAST.CDS.3444, Oleispira_sp._MAG_04__testmultiplegenomes.RAST.CDS.3440, Oleispira_sp._MAG_04__testmultiplegenomes.RAST.CDS.3443, Oleispira_sp._MAG_04__testmultiplegenomes.RAST.CDS.3441